UDP-alpha-D-xylose biosynthesis in Seriola dumerili

Class: Nucleotide-sugar biosynthesis. Proteins placed by automatic annotation (unreviewed entries).

Sub-pathway: UDP-alpha-D-xylose from UDP-alpha-D-glucuronate
Step 1 of 1: UDP-glucuronate decarboxylase (EC 4.1.1.35). Genes: ENSSDUG00000006271.1 (A0A3B4TQL0)
  UDP-alpha-D-glucuronate + H(+) = UDP-alpha-D-xylose + CO2 [RHEA:23916]
